Isopentenyl diphosphate biosynthesis via DXP pathway in Amaricoccus solimangrovi

Class: Isoprenoid biosynthesis. Proteins placed by automatic annotation (unreviewed entries).

Sub-pathway: isopentenyl diphosphate from 1-deoxy-D-xylulose 5-phosphate
Step 1 of 6: 1-deoxy-D-xylulose-5-phosphate reductoisomerase (EC 1.1.1.267). Genes: dxr (FJM51_00465, A0A501WWA4)
  2-C-methyl-D-erythritol 4-phosphate + NADP(+) = 1-deoxy-D-xylulose 5-phosphate + NADPH + H(+) [RHEA:13717]
Step 3 of 6: 4-(cytidine 5'-diphospho)-2-C-methyl-D-erythritol kinase (EC 2.7.1.148). Genes: ispE (FJM51_16785, A0A501WKE5)
  4-CDP-2-C-methyl-D-erythritol + ATP = 4-CDP-2-C-methyl-D-erythritol 2-phosphate + ADP + H(+) [RHEA:18437]
Step 4 of 6: 2-C-methyl-D-erythritol 2,4-cyclodiphosphate synthase (EC 4.6.1.12); 2-C-methyl-D-erythritol 4-phosphate cytidylyltransferase (EC 2.7.7.60). Genes: ispDF (FJM51_03790, A0A501WY21)
  4-CDP-2-C-methyl-D-erythritol 2-phosphate = 2-C-methyl-D-erythritol 2,4-cyclic diphosphate + CMP [RHEA:23864]
  2-C-methyl-D-erythritol 4-phosphate + CTP + H(+) = 4-CDP-2-C-methyl-D-erythritol + diphosphate [RHEA:13429]
Step 5 of 6: (E)-4-hydroxy-3-methylbut-2-enyl-diphosphate synthase (flavodoxin) (EC 1.17.7.3). Genes: ispG (FJM51_02700, A0A501WXI0)
  (2E)-4-hydroxy-3-methylbut-2-enyl diphosphate + oxidized [flavodoxin] + H2O + 2 H(+) = 2-C-methyl-D-erythritol 2,4-cyclic diphosphate + reduced [flavodoxin] [RHEA:43604]
Step 6 of 6: 4-hydroxy-3-methylbut-2-enyl diphosphate reductase (EC 1.17.7.4). Genes: ispH (FJM51_04630, A0A501WSR3)
  isopentenyl diphosphate + 2 oxidized [2Fe-2S]-[ferredoxin] + H2O = (2E)-4-hydroxy-3-methylbut-2-enyl diphosphate + 2 reduced [2Fe-2S]-[ferredoxin] + 2 H(+) [RHEA:24488]
  dimethylallyl diphosphate + 2 oxidized [2Fe-2S]-[ferredoxin] + H2O = (2E)-4-hydroxy-3-methylbut-2-enyl diphosphate + 2 reduced [2Fe-2S]-[ferredoxin] + 2 H(+) [RHEA:24825]
